Pathway: Circadian rhythm - fly - Rhagoletis zephyria (snowberry fruit fly)
KEGG pathway rze04711
Organism: Rhagoletis zephyria (snowberry fruit fly) (Eukaryotes > Animals > Insects > Diptera)
Derived from the reference map by orthology, which does not show that the pathway is active here.
Class: Organismal Systems > Environmental adaptation

Interactions and regulation (reference wiring, genes placed by orthology)
Key: -> activation, -| inhibition, => induced expression, =| repressed expression, --- binding, -+- dissociation, ..> indirect effect, -/- lost interaction, ... state change.
The complex of 108367985 [CSNK1E]/108368808 [CSNK1E]/108380573 [CSNK1E] + Bdbt phosphorylates per
per -> the complex of tim + 108367985 [CSNK1E]/108368808 [CSNK1E]/108380573 [CSNK1E] + per
the complex of tim + 108367985 [CSNK1E]/108368808 [CSNK1E]/108380573 [CSNK1E] + per ... the complex of 108367985 [CSNK1E]/108368808 [CSNK1E]/108380573 [CSNK1E] + per + tim
the complex of 108367985 [CSNK1E]/108368808 [CSNK1E]/108380573 [CSNK1E] + per + tim ... the complex of 108367985 [CSNK1E]/108368808 [CSNK1E]/108380573 [CSNK1E] + per
the complex of 108367985 [CSNK1E]/108368808 [CSNK1E]/108380573 [CSNK1E] + per -| the complex of cyc + Clk
the complex of cyc + Clk => per; cwo; vri; 108378665 [HLF]; tim
108378665 [HLF] => Clk; cyc
vri =| Clk; cyc
tim -> the complex of tim + 108367985 [CSNK1E]/108368808 [CSNK1E]/108380573 [CSNK1E] + per
the complex of Lsm12a/LOC108354996 + Atx2 -> per (indirect effect)
108382076 [GSK3B]/108357800 [GSK3B]/108358058 [GSK3B] phosphorylates tim

Genes
108367985: casein kinase I-like [K08960; EC 2.7.11.1]
108368808: discs overgrown protein kinase [K08960; EC 2.7.11.1]
108380573: casein kinase I-like [K08960; EC 2.7.11.1]
Bdbt (108380708): peptidyl-prolyl cis-trans isomerase FKBP5 [K27238]
per (108368088): period circadian protein isoform X1 [K02633]
Lsm12a (108374277): protein LSM12 homolog A [K23643]
LOC108354996 (108354996): protein LSM12 homolog A-like [K23643]
Atx2 (108361446): ataxin-2 homolog [K23625]
tim (108382676): protein timeless [K12074]
Clk (108362071): circadian locomoter output cycles protein kaput [K02223; EC 2.3.1.48]
cyc (108369835): protein cycle [K02296]
cwo (108369420): ubiquitin carboxyl-terminal hydrolase 36 [K27237]
vri (108358001): uncharacterized protein LOC108358001 isoform X1 [K12114]
108378665: hepatic leukemia factor-like [K09057]
108382076: glycogen synthase kinase-3-like [K03083; EC 2.7.11.26]
108357800: glycogen synthase kinase-3 beta-like [K03083; EC 2.7.11.26]
108358058: protein kinase 3-like isoform X1 [K03083; EC 2.7.11.26]
